A KEGG organism pathway
Organism: Micromonospora maris (Prokaryotes > Bacteria > Actinomycetota > Micromonospora)
Derived from the reference map by orthology, which does not show that the pathway is active here.

Genes:
* VAB18032_03900: peptidylprolyl isomerase [K03767; EC 5.2.1.8]

Name of this pathway: Viral life cycle - HIV-1 - Micromonospora maris
KEGG pathway vma03250
Class: Genetic Information Processing > Information processing in viruses
